Viral life cycle - HIV-1 - Pectobacterium odoriferum
KEGG pathway pcv03250
Organism: Pectobacterium odoriferum (Prokaryotes > Bacteria > Enterobacteria > Pectobacterium)
The steps and any description are KEGG's general ones. This genome's genes are matched to them by orthology.
Class: Genetic Information Processing > Information processing in viruses

Genes:
* BCS7_19280: peptidylprolyl isomerase [K03767; EC 5.2.1.8]
